AGORA2 Aeromonas caviae FDAARGOS 72: Phenylalanine metabolism
Organism: Aeromonas caviae FDAARGOS 72
13 reactions and 16 genes.

1. 3-deoxy-D-arabino-heptulosonate 7-phosphate synthetase (DDPA), EC 4.1.2.15
   D-Erythrose 4-phosphate + H2O + Phosphoenolpyruvate -> 2-Dehydro-3-deoxy-D-arabino-heptonate 7-phosphate + phosphate  (cytosol)
   Genes: unknown gene and (Aeromonas_caviae_FDAARGOS_72__.RAST.CDS.1362 or Aeromonas_caviae_FDAARGOS_72__.RAST.CDS.234 or Aeromonas_caviae_FDAARGOS_72__.RAST.CDS.1056 or Aeromonas_caviae_FDAARGOS_72__.RAST.CDS.4110) and unknown gene

2. 3-dehydroquinate synthase (DHQS), EC 4.2.3.4
   2-Dehydro-3-deoxy-D-arabino-heptonate 7-phosphate -> 3-Dehydroquinate + phosphate  (cytosol)
   Genes: Aeromonas_caviae_FDAARGOS_72__.RAST.CDS.3781

3. 3-dehydroquinate dehydratase, irreversible (DHQTi), EC 4.2.1.10
   3-Dehydroquinate -> 3-Dehydroshikimate + H2O  (cytosol)
   Genes: Aeromonas_caviae_FDAARGOS_72__.RAST.CDS.3631

4. shikimate dehydrogenase (SHK3Dr), EC 1.1.1.25
   3-Dehydroshikimate + H+ + NADPH <-> NADP+ + Shikimate  (cytosol)
   Genes: Aeromonas_caviae_FDAARGOS_72__.RAST.CDS.2480

5. shikimate kinase (SHKK), EC 2.7.1.71
   ATP + Shikimate -> ADP + H+ + Shikimate 5-phosphate  (cytosol)
   Genes: Aeromonas_caviae_FDAARGOS_72__.RAST.CDS.3780

6. 3-phosphoshikimate 1-carboxyvinyltransferase (PSCVT), EC 2.5.1.19
   Phosphoenolpyruvate + Shikimate 5-phosphate <-> 5-O-(1-Carboxyvinyl)-3-phosphoshikimate + phosphate  (cytosol)
   Genes: Aeromonas_caviae_FDAARGOS_72__.RAST.CDS.233

7. chorismate synthase (CHORS), EC 4.2.3.5
   5-O-(1-Carboxyvinyl)-3-phosphoshikimate -> chorismate + phosphate  (cytosol)
   Genes: Aeromonas_caviae_FDAARGOS_72__.RAST.CDS.669

8. L-arogenate:2-oxoglutarate aminotransferase (LARGNAT), EC 2.6.1.57
   L-Arogenate + Oxaloacetate <-> L-aspartate + Prephenate  (cytosol)
   Genes: Aeromonas_caviae_FDAARGOS_72__.RAST.CDS.1146 or Aeromonas_caviae_FDAARGOS_72__.RAST.CDS.2000

9. prephenate dehydratase (PPNDH), EC 4.2.1.51
   H+ + Prephenate -> CO2 + H2O + keto-phenylpyruvate  (cytosol)
   Genes: Aeromonas_caviae_FDAARGOS_72__.RAST.CDS.1708

10. Phenylalanine Transaminase (PHETA1), EC 2.6.1.1, 2.6.1.42, 2.6.1.5, 2.6.1.57, 2.6.1.58, 2.6.1.9
   2-Oxoglutarate + L-phenylalanine <-> L-glutamate + keto-phenylpyruvate  (cytosol)
   Genes: (Aeromonas_caviae_FDAARGOS_72__.RAST.CDS.2000 or Aeromonas_caviae_FDAARGOS_72__.RAST.CDS.1146) or (unknown gene and Aeromonas_caviae_FDAARGOS_72__.RAST.CDS.524)

11. Phenylpyruvate:Oxygen Oxidoreductase (Hydroxylating, Decarboxylating) (PPOR), EC 1.13.11.27
   O2 + keto-phenylpyruvate -> 2-Hydroxyphenylacetate + CO2  (cytosol)
   Genes: Aeromonas_caviae_FDAARGOS_72__.RAST.CDS.978

12. L-Phenylalanine,tetrahydrobiopterin:oxygen oxidoreductase (PHE4MO), EC 1.14.16.1
   O2 + L-phenylalanine + 5,6,7,8-tetrahydrobiopterin -> 6,7-dihydrobiopterin + H2O + L-tyrosine  (cytosol)
   Genes: Aeromonas_caviae_FDAARGOS_72__.RAST.CDS.360

13. L-Phenylalanine, Tetrahydrobiopterin:Oxygen Oxidoreductase (4-Hydroxylating) (PHETHPTOX2)
   O2 + L-phenylalanine + 5,6,7,8-tetrahydrobiopterin -> 4a-hydroxytetrahydrobiopterin + L-tyrosine  (cytosol)
   Genes: Aeromonas_caviae_FDAARGOS_72__.RAST.CDS.360